A KEGG organism pathway
Organism: Haloferax larsenii (Prokaryotes > Archaea > Methanobacteriota > Haloferax)
The steps and any description are KEGG's general ones. This genome's genes are matched to them by orthology.

Reaction sequence 1
(1) Acetyl-CoA + Oxaloacetate <=> Citrate. Citrate + CoA <=> Acetyl-CoA + H2O + Oxaloacetate (R00351, EC 2.3.3.1, 2.3.3.5). Catalysed by citrate synthase: KU306_12505; 2-methylcitrate synthase: KU306_06910.
(2) Citrate <=> cis-Aconitate. Citrate <=> cis-Aconitate + H2O (R01325, EC 4.2.1.3). Catalysed by aconitate hydratase A / 2-methylisocitrate dehydratase: KU306_02750, KU306_07260.
(3) cis-Aconitate <=> Isocitrate. Isocitrate <=> cis-Aconitate + H2O (R01900, EC 4.2.1.3). Catalysed by aconitate hydratase A / 2-methylisocitrate dehydratase: KU306_02750, KU306_07260.
(4) Isocitrate => Glyoxylate. Isocitrate <=> Succinate + Glyoxylate (R00479, EC 4.1.3.1). Catalysed by isocitrate/methylisocitrate lyase: aceA (KU306_02600).
(5) Acetyl-CoA + Glyoxylate => (S)-Malate. L-Malyl-CoA <=> Acetyl-CoA + Glyoxylate (R00473, EC 4.1.3.24). Catalysed by bifunctional (S)-malyl-CoA lyase/thioesterase: KU306_02605. Then: L-Malyl-CoA + H2O <=> (S)-Malate + CoA (R10612, EC 3.1.2.30). Catalysed by bifunctional (S)-malyl-CoA lyase/thioesterase: KU306_02605.
(6) (S)-Malate <=> Oxaloacetate. (S)-Malate + NAD+ <=> Oxaloacetate + NADH + H+ (R00342, EC 1.1.1.37). Catalysed by malate dehydrogenase: KU306_04620.

Reaction sequence 2
(1) Propanoyl-CoA => (S)-Methylmalonyl-CoA. ATP + Propanoyl-CoA + HCO3- <=> ADP + Orthophosphate + (S)-Methylmalonyl-CoA (R01859, EC 6.4.1.3). Catalysed by acetyl-CoA/propionyl-CoA/long-chain acyl-CoA carboxylase, biotin carboxylase, biotin carboxyl carrier protein: KU306_00590; acetyl-CoA/propionyl-CoA carboxylase carboxyl transferase subunit: KU306_00480; acetyl-CoA/propionyl-CoA carboxylase, PccX subunit: KU306_00485.
(2) (S)-Methylmalonyl-CoA => (R)-Methylmalonyl-CoA. (R)-Methylmalonyl-CoA <=> (S)-Methylmalonyl-CoA (R02765, EC 5.1.99.1). Catalysed by methylmalonyl-CoA/ethylmalonyl-CoA epimerase: mce (KU306_11680), KU306_18740.
(3) (R)-Methylmalonyl-CoA <=> Succinyl-CoA (R00833, EC 5.4.99.2). Catalysed by methylmalonyl-CoA mutase, N-terminal domain: KU306_09090, KU306_11705; methylmalonyl-CoA mutase, C-terminal domain: KU306_08725.

Further reactions
- Acetyl-CoA => Acetoacetyl-CoA. 2 Acetyl-CoA <=> CoA + Acetoacetyl-CoA (R00238, EC 2.3.1.9). Catalysed by acetyl-CoA C-acetyltransferase: KU306_08750, KU306_09720, KU306_18760.
- (2S)-Ethylmalonyl-CoA <=> (2R)-Ethylmalonyl-CoA (R09979, EC 5.1.99.1). Catalysed by methylmalonyl-CoA/ethylmalonyl-CoA epimerase: mce, KU306_18740.
- D-Ribulose 1,5-bisphosphate => 2-Phosphoglycolate + 3-Phospho-D-glycerate. D-Ribulose 1,5-bisphosphate + Oxygen <=> 3-Phospho-D-glycerate + 2-Phosphoglycolate (R03140, EC 4.1.1.39). Catalysed by ribulose-bisphosphate carboxylase large chain: rbcL (KU306_09440).
- 2-Phosphoglycolate => Glycolate. 2-Phosphoglycolate + H2O <=> Glycolate + Orthophosphate (R01334, EC 3.1.3.18). Catalysed by phosphoglycolate phosphatase: KU306_01715, KU306_15005; phosphoglycolate phosphatase: KU306_12760.
- Glyoxylate + L-Glutamate => 2-Oxoglutarate + Glycine. Glycine + 2-Oxoglutarate <=> Glyoxylate + L-Glutamate (R00372, EC 2.6.1.44). Catalysed by alanine-glyoxylate transaminase / serine-glyoxylate transaminase / serine-pyruvate transaminase: KU306_15220.
- Glyoxylate => Glycine. L-Alanine + Glyoxylate <=> Pyruvate + Glycine (R00369, EC 2.6.1.44). Catalysed by alanine-glyoxylate transaminase / serine-glyoxylate transaminase / serine-pyruvate transaminase: KU306_15220.
- Glycine => L-Serine. 5,10-Methylenetetrahydrofolate + Glycine + H2O <=> Tetrahydrofolate + L-Serine (R00945, EC 2.1.2.1). Catalysed by glycine hydroxymethyltransferase: KU306_14260.
- L-Serine + Glyoxylate <=> Hydroxypyruvate + Glycine (R00588, EC 2.6.1.45). Catalysed by alanine-glyoxylate transaminase / serine-glyoxylate transaminase / serine-pyruvate transaminase: KU306_15220.
- Glycine => Ammonia. Glycine + Tetrahydrofolate + NAD+ <=> 5,10-Methylenetetrahydrofolate + Ammonia + CO2 + NADH + H+ (R01221, EC 1.4.1.27). Catalysed by glycine cleavage system P protein (glycine dehydrogenase) subunit 1: gcvPA (KU306_01065); glycine cleavage system P protein (glycine dehydrogenase) subunit 2: gcvPB (KU306_01070); dihydrolipoyl dehydrogenase: lpdA (KU306_04340); glycine cleavage system T protein (aminomethyltransferase): gcvT (KU306_01055), KU306_06580; glycine cleavage system H protein: gcvH (KU306_01060).
- L-Glutamate => L-Glutamine. ATP + L-Glutamate + Ammonia <=> ADP + Orthophosphate + L-Glutamine (R00253, EC 6.3.1.2). Catalysed by glutamine synthetase: glnA (KU306_05860).
- L-Glutamine + 2-Oxoglutarate => L-Glutamate. 2 L-Glutamate + 2 Oxidized ferredoxin <=> L-Glutamine + 2-Oxoglutarate + 2 Reduced ferredoxin + 2 H+ (R00021, EC 1.4.7.1). Catalysed by glutamate synthase (ferredoxin): gltB (KU306_08970).
- D-Glycerate => 2-Phospho-D-glycerate. D-Glycerate + ATP <=> 2-Phospho-D-glycerate + ADP (R08572, EC 2.7.1.165). Catalysed by glycerate 2-kinase: KU306_12835.
- Acetate => Acetyl-CoA. ATP + Acetate + CoA <=> AMP + Diphosphate + Acetyl-CoA (R00235, EC 6.2.1.1). Catalysed by acetyl-CoA synthetase: KU306_07685, acs (KU306_09095), KU306_10855, KU306_12985, acs (KU306_17780), acs (KU306_17790).
- N-Formylderivatives => Formate. 10-Formyltetrahydrofolate + H2O <=> Formate + Tetrahydrofolate (R00944, EC 3.5.1.10). Catalysed by formyltetrahydrofolate deformylase: KU306_02100.

The pathway described above: Glyoxylate and dicarboxylate metabolism - Haloferax larsenii
KEGG pathway hls00630
Class: Metabolism > Carbohydrate metabolism

Modules complete in this genome
- Glyoxylate cycle (M00012)
- Propanoyl-CoA metabolism, propanoyl-CoA => succinyl-CoA (M00741)
- Glycine cleavage system (M00621)
- Pentose bisphosphate pathway (nucleoside degradation), archaea, nucleoside/NMP => 3-PGA/glycerone phosphate (M00968)
